A KEGG organism pathway
Organism: Microbacterium caowuchunii (Prokaryotes > Bacteria > Actinomycetota > Microbacterium)
Derived from the reference map by orthology, which does not show that the pathway is active here.

Reactions
* Cyclohexane-1-carboxylate => trans-4-Hydroxycyclohexanecarboxylate. Cyclohexane-1-carboxylate + 2 Reduced ferredoxin + Oxygen + 2 H+ <=> trans-4-Hydroxycyclohexanecarboxylate + 2 Oxidized ferredoxin + H2O (R13327, EC 1.14.15.40). Catalysed by 3-phenylpropionate/trans-cinnamate dioxygenase ferredoxin reductase component: F6J84_09665.
* Catechol => 2-Hydroxymuconate semialdehyde. Catechol + Oxygen <=> 2-Hydroxymuconate semialdehyde (R00816, EC 1.13.11.2). Catalysed by catechol 2,3-dioxygenase: F6J84_01060; catechol 2,3-dioxygenase: F6J84_09235.
* 2-Hydroxy-2,4-pentadienoate => 4-Hydroxy-2-oxopentanoate. 2-Hydroxy-2,4-pentadienoate + H2O <=> 4-Hydroxy-2-oxopentanoate (R02601, EC 4.2.1.80). Catalysed by 2-keto-4-pentenoate hydratase: F6J84_03025, F6J84_14955.
* 4-Hydroxy-2-oxopentanoate => Acetaldehyde + Pyruvate. Acetaldehyde + Pyruvate <=> 4-Hydroxy-2-oxopentanoate (R00750, EC 4.1.3.39). Catalysed by 4-hydroxy 2-oxovalerate aldolase: dmpG (F6J84_14975).
* Acetaldehyde <=> Acetyl-CoA. Acetaldehyde + CoA + NAD+ <=> Acetyl-CoA + NADH + H+ (R00228, EC 1.2.1.10). Catalysed by acetaldehyde dehydrogenase: F6J84_14970.
* 3-Oxoadipate => 3-Oxoadipyl-CoA. Succinyl-CoA + 3-Oxoadipate <=> Succinate + 3-Oxoadipyl-CoA (R02990, EC 2.8.3.6). Catalysed by 3-oxoadipate CoA-transferase, alpha subunit: F6J84_14025; 3-oxoadipate CoA-transferase, beta subunit: F6J84_14020.
* 3-Oxoadipyl-CoA => Succinyl-CoA + Acetyl-CoA. Succinyl-CoA + Acetyl-CoA <=> CoA + 3-Oxoadipyl-CoA (R00829, EC 2.3.1.16). Catalysed by acetyl-CoA acyltransferase: F6J84_08170, F6J84_13535.
* 3,4-Dihydroxybenzoate => 3-Carboxy-cis,cis-muconate. 3,4-Dihydroxybenzoate + Oxygen <=> 3-Carboxy-cis,cis-muconate (R01631, EC 1.13.11.3). Catalysed by protocatechuate 3,4-dioxygenase, alpha subunit: pcaG (F6J84_14045); protocatechuate 3,4-dioxygenase, beta subunit: pcaH (F6J84_14050).
* 3-Carboxy-cis,cis-muconate => 2-Carboxy-2,5-dihydro-5-oxofuran-2-acetate. 2-Carboxy-2,5-dihydro-5-oxofuran-2-acetate <=> 3-Carboxy-cis,cis-muconate (R03307, EC 5.5.1.2). Catalysed by 3-carboxy-cis,cis-muconate cycloisomerase: F6J84_14040.
* 2-Carboxy-2,5-dihydro-5-oxofuran-2-acetate <=> 2-Oxo-2,3-dihydrofuran-5-acetate. 2-Carboxy-2,5-dihydro-5-oxofuran-2-acetate <=> 2-Oxo-2,3-dihydrofuran-5-acetate + CO2 (R03470, EC 4.1.1.44). Catalysed by 4-carboxymuconolactone decarboxylase: pcaC (F6J84_14030).
* Parapyruvate => Pyruvate. Parapyruvate <=> 2 Pyruvate (R00008, EC 4.1.3.17). Catalysed by 4-hydroxy-4-methyl-2-oxoglutarate aldolase: F6J84_14330.
* 4-Hydroxybenzoate <=> 3,4-Dihydroxybenzoate. 4-Hydroxybenzoate + Oxygen + NADPH + H+ <=> 3,4-Dihydroxybenzoate + NADP+ + H2O (R01298, EC 1.14.13.2). Catalysed by p-hydroxybenzoate 3-monooxygenase: F6J84_14065.
* 3-Oxopimeloyl-CoA => Glutaryl-CoA. 3-Oxopimeloyl-CoA + CoA <=> Glutaryl-CoA + Acetyl-CoA (R05586, EC 2.3.1.16). Catalysed by acetyl-CoA acyltransferase: F6J84_08170, F6J84_13535.
* Glutaryl-CoA => Crotonoyl-CoA. Glutaryl-CoA + Electron-transferring flavoprotein <=> Crotonoyl-CoA + Reduced electron-transferring flavoprotein + CO2 (R02488, EC 1.3.8.6). Catalysed by glutaryl-CoA dehydrogenase: F6J84_11945, F6J84_13345, F6J84_14640.
* Crotonoyl-CoA => (S)-3-Hydroxybutanoyl-CoA. (S)-3-Hydroxybutanoyl-CoA <=> Crotonoyl-CoA + H2O (R03026, EC 4.2.1.17). Catalysed by enoyl-CoA hydratase: F6J84_13530.
* (S)-3-Hydroxybutanoyl-CoA => Acetoacetyl-CoA. (S)-3-Hydroxybutanoyl-CoA + NADP+ <=> Acetoacetyl-CoA + NADPH + H+ (R01976, EC 1.1.1.157). Catalysed by 3-hydroxybutyryl-CoA dehydrogenase: F6J84_12915.
* Acetoacetyl-CoA => Acetyl-CoA. 2 Acetyl-CoA <=> CoA + Acetoacetyl-CoA (R00238, EC 2.3.1.16, 2.3.1.9). Catalysed by acetyl-CoA C-acetyltransferase: F6J84_06290, F6J84_14645; acetyl-CoA acyltransferase: F6J84_08170, F6J84_13535.
* (1E)-4-Oxobut-1-ene-1,2,4-tricarboxylate => 4-Carboxy-4-hydroxy-2-oxoadipate. 4-Carboxy-4-hydroxy-2-oxoadipate <=> (1E)-4-Oxobut-1-ene-1,2,4-tricarboxylate + H2O (R04478, EC 4.2.1.83). Catalysed by 4-oxalomesaconate hydratase: F6J84_14325.
* 4-Carboxy-4-hydroxy-2-oxoadipate <=> Oxaloacetate + Pyruvate (R00350, EC 4.1.3.17). Catalysed by 4-hydroxy-4-methyl-2-oxoglutarate aldolase: F6J84_14330.
* (1E)-4-Oxobut-1-ene-1,2,4-tricarboxylate <=> (1E,3E)-4-Hydroxybuta-1,3-diene-1,2,4-tricarboxylate (R07839, EC 5.3.2.8). Catalysed by 4-oxalomesaconate tautomerase: F6J84_14335.
* 3-Sulfocatechol => 2-Hydroxymuconate. 3-Sulfocatechol + Oxygen + H2O <=> 2-Hydroxymuconate + Sulfite (R07795, EC 1.13.11.2). Catalysed by catechol 2,3-dioxygenase: F6J84_01060; catechol 2,3-dioxygenase: F6J84_09235.

Other genes on the map
* F6J84_06565: hypothetical protein

This pathway is Benzoate degradation - Microbacterium caowuchunii.
KEGG pathway mcaw00362
Class: Metabolism > Xenobiotics biodegradation and metabolism
